Carbapenem biosynthesis - Paraburkholderia xenovorans LB400
KEGG pathway bxe00332
Organism: Paraburkholderia xenovorans LB400 (Prokaryotes > Bacteria > Betaproteobacteria > Paraburkholderia)
The steps and any description are KEGG's general ones. This genome's genes are matched to them by orthology.
Class: Metabolism > Biosynthesis of other secondary metabolites

Carbapenems are broad-spectrum beta-lactam antibiotics, which are often considered as the antibiotics of last resort. A naturally occurring carbapenem, thienamycin, was first discovered in Streptomyces cattleya. This diagram shows how a simple carbapenem, carbapenem-3-carboxylate, is synthesized from malonyl-CoA and pyrroline-5-carboxylate. For structurally complex carbapenems, such as thienamycin, olivanic acid, epi-thienamycin and carbapenems of the OA-6129 group, uncertainty remains about the mechanism and timing for the inversion of the C-5 carbapenam bridgehead, the desaturation of the C-2/C-3 bond and the attachment of the C-2 and C-6 side chains.

## Reactions
L-Glutamate => L-Glutamyl 5-phosphate. ATP + L-Glutamate <=> ADP + L-Glutamyl 5-phosphate (R00239, EC 2.7.2.11). Catalysed by glutamate 5-kinase: Bxe_A0510.
L-Glutamyl 5-phosphate => L-Glutamate 5-semialdehyde. L-Glutamate 5-semialdehyde + Orthophosphate + NADP+ <=> L-Glutamyl 5-phosphate + NADPH + H+ (R03313, EC 1.2.1.41). Catalysed by glutamate-5-semialdehyde dehydrogenase: Bxe_A0579.
